BARHL1: predicted functional interactions
Reactome functional interaction network. Organism: Homo sapiens.

BARHL1 has a predicted functional interaction (classifier score) with BARHL2 (0.89), FOXD2 (0.89).